PanModelwithfullOG (Yeast-Species-GEMs, pan): Glycerolipid metabolism (part 2 of 3)
Organism: Saccharomyces cerevisiae S288C
331 reactions and 47 genes.

- diglyceride (1-16:1, 2-18:1) + phosphatidylethanolamine (1-18:0, 2-16:1) <=> triglyceride (1-16:1, 2-18:1, 3-16:1) + 1-acylglycerophosphoethanolamine (18:0) in the endoplasmic reticulum membrane. PE (1-18:0, 2-16:1) diacylglycerol (1-16:1, 2-18:1) acyltransferase, ER membrane (EC 2.3.1.158), encoded by LRO1 [YNR008W].
- diglyceride (1-16:1, 2-18:1) + phosphatidylethanolamine (1-18:1, 2-16:1) <=> triglyceride (1-16:1, 2-18:1, 3-16:1) + 1-acylglycerophosphoethanolamine (18:1) in the endoplasmic reticulum membrane. PE (1-18:1, 2-16:1) diacylglycerol (1-16:1, 2-18:1) acyltransferase, ER membrane (EC 2.3.1.158), encoded by LRO1 [YNR008W].
- diglyceride (1-16:1, 2-18:1) + phosphatidylcholine (1-16:0, 2-16:1) <=> triglyceride (1-16:1, 2-18:1, 3-16:1) + 1-acylglycerophosphocholine (16:0) in the endoplasmic reticulum membrane. PC (1-16:0, 2-16:1) diacylglycerol (1-16:1, 2-18:1) acyltransferase, ER membrane (EC 2.3.1.158), encoded by LRO1 [YNR008W].
- diglyceride (1-16:1, 2-18:1) + phosphatidylcholine (1-16:1, 2-16:1) <=> triglyceride (1-16:1, 2-18:1, 3-16:1) + 1-acylglycerophosphocholine (16:1) in the endoplasmic reticulum membrane. PC (1-16:1, 2-16:1) diacylglycerol (1-16:1, 2-18:1) acyltransferase, ER membrane (EC 2.3.1.158), encoded by LRO1 [YNR008W].
- diglyceride (1-16:1, 2-18:1) + phosphatidylcholine (1-18:1, 2-16:1) <=> triglyceride (1-16:1, 2-18:1, 3-16:1) + 1-acylglycerophosphocholine (18:1) in the endoplasmic reticulum membrane. PC (1-18:1, 2-16:1) diacylglycerol (1-16:1, 2-18:1) acyltransferase, ER membrane (EC 2.3.1.158), encoded by LRO1 [YNR008W].
- diglyceride (1-16:1, 2-18:1) + phosphatidylcholine (1-18:1, 2-18:1) <=> triglyceride (1-16:1, 2-18:1, 3-18:1) + 1-acylglycerophosphocholine (18:1) in the endoplasmic reticulum membrane. PC (1-18:1, 2-18:1) diacylglycerol (1-16:1, 2-18:1) acyltransferase, ER membrane (EC 2.3.1.158), encoded by LRO1 [YNR008W].
- diglyceride (1-16:1, 2-18:1) + phosphatidylethanolamine (1-16:0, 2-18:1) <=> triglyceride (1-16:1, 2-18:1, 3-18:1) + 1-acylglycerophosphoethanolamine (16:0) in the endoplasmic reticulum membrane. PE (1-16:0, 2-18:1) diacylglycerol (1-16:1, 2-18:1) acyltransferase, ER membrane (EC 2.3.1.158), encoded by LRO1 [YNR008W].
- diglyceride (1-16:1, 2-18:1) + phosphatidylethanolamine (1-16:1, 2-18:1) <=> triglyceride (1-16:1, 2-18:1, 3-18:1) + 1-acylglycerophosphoethanolamine (16:1) in the endoplasmic reticulum membrane. PE (1-16:1, 2-18:1) diacylglycerol (1-16:1, 2-18:1) acyltransferase, ER membrane (EC 2.3.1.158), encoded by LRO1 [YNR008W].
- diglyceride (1-16:1, 2-18:1) + phosphatidylethanolamine (1-18:0, 2-18:1) <=> triglyceride (1-16:1, 2-18:1, 3-18:1) + 1-acylglycerophosphoethanolamine (18:0) in the endoplasmic reticulum membrane. PE (1-18:0, 2-18:1) diacylglycerol (1-16:1, 2-18:1) acyltransferase, ER membrane (EC 2.3.1.158), encoded by LRO1 [YNR008W].
- diglyceride (1-16:1, 2-18:1) + phosphatidylethanolamine (1-18:1, 2-18:1) <=> triglyceride (1-16:1, 2-18:1, 3-18:1) + 1-acylglycerophosphoethanolamine (18:1) in the endoplasmic reticulum membrane. PE (1-18:1, 2-18:1) diacylglycerol (1-16:1, 2-18:1) acyltransferase, ER membrane (EC 2.3.1.158), encoded by LRO1 [YNR008W].
- diglyceride (1-16:1, 2-18:1) + phosphatidylcholine (1-16:0, 2-18:1) <=> triglyceride (1-16:1, 2-18:1, 3-18:1) + 1-acylglycerophosphocholine (16:0) in the endoplasmic reticulum membrane. PC (1-16:0, 2-18:1) diacylglycerol (1-16:1, 2-18:1) acyltransferase, ER membrane (EC 2.3.1.158), encoded by LRO1 [YNR008W].
- diglyceride (1-16:1, 2-18:1) + phosphatidylcholine (1-16:1, 2-18:1) <=> triglyceride (1-16:1, 2-18:1, 3-18:1) + 1-acylglycerophosphocholine (16:1) in the endoplasmic reticulum membrane. PC (1-16:1, 2-18:1) diacylglycerol (1-16:1, 2-18:1) acyltransferase, ER membrane (EC 2.3.1.158), encoded by LRO1 [YNR008W].
- diglyceride (1-16:1, 2-18:1) + phosphatidylcholine (1-18:0, 2-18:1) <=> triglyceride (1-16:1, 2-18:1, 3-18:1) + 1-acylglycerophosphocholine (18:0) in the endoplasmic reticulum membrane. PC (1-18:0, 2-18:1) diacylglycerol (1-16:1, 2-18:1) acyltransferase, ER membrane (EC 2.3.1.158), encoded by LRO1 [YNR008W].
- diglyceride (1-18:0, 2-18:1) + phosphatidylcholine (1-18:0, 2-16:1) <=> triglyceride (1-18:0, 2-18:1, 3-16:1) + 1-acylglycerophosphocholine (18:0) in the endoplasmic reticulum membrane. PC (1-18:0, 2-16:1) diacylglycerol (1-18:0, 2-18:1) acyltransferase, ER membrane (EC 2.3.1.158), encoded by LRO1 [YNR008W].
- diglyceride (1-18:0, 2-18:1) + phosphatidylethanolamine (1-16:0, 2-16:1) <=> triglyceride (1-18:0, 2-18:1, 3-16:1) + 1-acylglycerophosphoethanolamine (16:0) in the endoplasmic reticulum membrane. PE (1-16:0, 2-16:1) diacylglycerol (1-18:0, 2-18:1) acyltransferase, ER membrane (EC 2.3.1.158), encoded by LRO1 [YNR008W].
- diglyceride (1-18:0, 2-18:1) + phosphatidylethanolamine (1-16:1, 2-16:1) <=> triglyceride (1-18:0, 2-18:1, 3-16:1) + 1-acylglycerophosphoethanolamine (16:1) in the endoplasmic reticulum membrane. PE (1-16:1, 2-16:1) diacylglycerol (1-18:0, 2-18:1) acyltransferase, ER membrane (EC 2.3.1.158), encoded by LRO1 [YNR008W].
- diglyceride (1-18:0, 2-18:1) + phosphatidylethanolamine (1-18:0, 2-16:1) <=> triglyceride (1-18:0, 2-18:1, 3-16:1) + 1-acylglycerophosphoethanolamine (18:0) in the endoplasmic reticulum membrane. PE (1-18:0, 2-16:1) diacylglycerol (1-18:0, 2-18:1) acyltransferase, ER membrane (EC 2.3.1.158), encoded by LRO1 [YNR008W].
- diglyceride (1-18:0, 2-18:1) + phosphatidylethanolamine (1-18:1, 2-16:1) <=> triglyceride (1-18:0, 2-18:1, 3-16:1) + 1-acylglycerophosphoethanolamine (18:1) in the endoplasmic reticulum membrane. PE (1-18:1, 2-16:1) diacylglycerol (1-18:0, 2-18:1) acyltransferase, ER membrane (EC 2.3.1.158), encoded by LRO1 [YNR008W].
- diglyceride (1-18:0, 2-18:1) + phosphatidylcholine (1-16:0, 2-16:1) <=> triglyceride (1-18:0, 2-18:1, 3-16:1) + 1-acylglycerophosphocholine (16:0) in the endoplasmic reticulum membrane. PC (1-16:0, 2-16:1) diacylglycerol (1-18:0, 2-18:1) acyltransferase, ER membrane (EC 2.3.1.158), encoded by LRO1 [YNR008W].
- diglyceride (1-18:0, 2-18:1) + phosphatidylcholine (1-16:1, 2-16:1) <=> triglyceride (1-18:0, 2-18:1, 3-16:1) + 1-acylglycerophosphocholine (16:1) in the endoplasmic reticulum membrane. PC (1-16:1, 2-16:1) diacylglycerol (1-18:0, 2-18:1) acyltransferase, ER membrane (EC 2.3.1.158), encoded by LRO1 [YNR008W].
- diglyceride (1-18:0, 2-18:1) + phosphatidylcholine (1-18:1, 2-16:1) <=> triglyceride (1-18:0, 2-18:1, 3-16:1) + 1-acylglycerophosphocholine (18:1) in the endoplasmic reticulum membrane. PC (1-18:1, 2-16:1) diacylglycerol (1-18:0, 2-18:1) acyltransferase, ER membrane (EC 2.3.1.158), encoded by LRO1 [YNR008W].
- diglyceride (1-18:0, 2-18:1) + phosphatidylcholine (1-18:1, 2-18:1) <=> triglyceride (1-18:0, 2-18:1, 3-18:1) + 1-acylglycerophosphocholine (18:1) in the endoplasmic reticulum membrane. PC (1-18:1, 2-18:1) diacylglycerol (1-18:0, 2-18:1) acyltransferase, ER membrane (EC 2.3.1.158), encoded by LRO1 [YNR008W].
- diglyceride (1-18:0, 2-18:1) + phosphatidylethanolamine (1-16:0, 2-18:1) <=> triglyceride (1-18:0, 2-18:1, 3-18:1) + 1-acylglycerophosphoethanolamine (16:0) in the endoplasmic reticulum membrane. PE (1-16:0, 2-18:1) diacylglycerol (1-18:0, 2-18:1) acyltransferase, ER membrane (EC 2.3.1.158), encoded by LRO1 [YNR008W].
- diglyceride (1-18:0, 2-18:1) + phosphatidylethanolamine (1-16:1, 2-18:1) <=> triglyceride (1-18:0, 2-18:1, 3-18:1) + 1-acylglycerophosphoethanolamine (16:1) in the endoplasmic reticulum membrane. PE (1-16:1, 2-18:1) diacylglycerol (1-18:0, 2-18:1) acyltransferase, ER membrane (EC 2.3.1.158), encoded by LRO1 [YNR008W].
- diglyceride (1-18:0, 2-18:1) + phosphatidylethanolamine (1-18:0, 2-18:1) <=> triglyceride (1-18:0, 2-18:1, 3-18:1) + 1-acylglycerophosphoethanolamine (18:0) in the endoplasmic reticulum membrane. PE (1-18:0, 2-18:1) diacylglycerol (1-18:0, 2-18:1) acyltransferase, ER membrane (EC 2.3.1.158), encoded by LRO1 [YNR008W].
- diglyceride (1-18:0, 2-18:1) + phosphatidylethanolamine (1-18:1, 2-18:1) <=> triglyceride (1-18:0, 2-18:1, 3-18:1) + 1-acylglycerophosphoethanolamine (18:1) in the endoplasmic reticulum membrane. PE (1-18:1, 2-18:1) diacylglycerol (1-18:0, 2-18:1) acyltransferase, ER membrane (EC 2.3.1.158), encoded by LRO1 [YNR008W].
- diglyceride (1-18:0, 2-18:1) + phosphatidylcholine (1-16:0, 2-18:1) <=> triglyceride (1-18:0, 2-18:1, 3-18:1) + 1-acylglycerophosphocholine (16:0) in the endoplasmic reticulum membrane. PC (1-16:0, 2-18:1) diacylglycerol (1-18:0, 2-18:1) acyltransferase, ER membrane (EC 2.3.1.158), encoded by LRO1 [YNR008W].
- diglyceride (1-18:0, 2-18:1) + phosphatidylcholine (1-16:1, 2-18:1) <=> triglyceride (1-18:0, 2-18:1, 3-18:1) + 1-acylglycerophosphocholine (16:1) in the endoplasmic reticulum membrane. PC (1-16:1, 2-18:1) diacylglycerol (1-18:0, 2-18:1) acyltransferase, ER membrane (EC 2.3.1.158), encoded by LRO1 [YNR008W].
- diglyceride (1-18:0, 2-18:1) + phosphatidylcholine (1-18:0, 2-18:1) <=> triglyceride (1-18:0, 2-18:1, 3-18:1) + 1-acylglycerophosphocholine (18:0) in the endoplasmic reticulum membrane. PC (1-18:0, 2-18:1) diacylglycerol (1-18:0, 2-18:1) acyltransferase, ER membrane (EC 2.3.1.158), encoded by LRO1 [YNR008W].
- diglyceride (1-18:1, 2-18:1) + phosphatidylcholine (1-18:0, 2-16:1) <=> triglyceride (1-18:1, 2-18:1, 3-16:1) + 1-acylglycerophosphocholine (18:0) in the endoplasmic reticulum membrane. PC (1-18:0, 2-16:1) diacylglycerol (1-18:1, 2-18:1) acyltransferase, ER membrane (EC 2.3.1.158), encoded by LRO1 [YNR008W].
- diglyceride (1-18:1, 2-18:1) + phosphatidylethanolamine (1-16:0, 2-16:1) <=> triglyceride (1-18:1, 2-18:1, 3-16:1) + 1-acylglycerophosphoethanolamine (16:0) in the endoplasmic reticulum membrane. PE (1-16:0, 2-16:1) diacylglycerol (1-18:1, 2-18:1) acyltransferase, ER membrane (EC 2.3.1.158), encoded by LRO1 [YNR008W].
- diglyceride (1-18:1, 2-18:1) + phosphatidylethanolamine (1-16:1, 2-16:1) <=> triglyceride (1-18:1, 2-18:1, 3-16:1) + 1-acylglycerophosphoethanolamine (16:1) in the endoplasmic reticulum membrane. PE (1-16:1, 2-16:1) diacylglycerol (1-18:1, 2-18:1) acyltransferase, ER membrane (EC 2.3.1.158), encoded by LRO1 [YNR008W].
- diglyceride (1-18:1, 2-18:1) + phosphatidylethanolamine (1-18:0, 2-16:1) <=> triglyceride (1-18:1, 2-18:1, 3-16:1) + 1-acylglycerophosphoethanolamine (18:0) in the endoplasmic reticulum membrane. PE (1-18:0, 2-16:1) diacylglycerol (1-18:1, 2-18:1) acyltransferase, ER membrane (EC 2.3.1.158), encoded by LRO1 [YNR008W].
- diglyceride (1-18:1, 2-18:1) + phosphatidylethanolamine (1-18:1, 2-16:1) <=> triglyceride (1-18:1, 2-18:1, 3-16:1) + 1-acylglycerophosphoethanolamine (18:1) in the endoplasmic reticulum membrane. PE (1-18:1, 2-16:1) diacylglycerol (1-18:1, 2-18:1) acyltransferase, ER membrane (EC 2.3.1.158), encoded by LRO1 [YNR008W].
- diglyceride (1-18:1, 2-18:1) + phosphatidylcholine (1-16:0, 2-16:1) <=> triglyceride (1-18:1, 2-18:1, 3-16:1) + 1-acylglycerophosphocholine (16:0) in the endoplasmic reticulum membrane. PC (1-16:0, 2-16:1) diacylglycerol (1-18:1, 2-18:1) acyltransferase, ER membrane (EC 2.3.1.158), encoded by LRO1 [YNR008W].
- diglyceride (1-18:1, 2-18:1) + phosphatidylcholine (1-16:1, 2-16:1) <=> triglyceride (1-18:1, 2-18:1, 3-16:1) + 1-acylglycerophosphocholine (16:1) in the endoplasmic reticulum membrane. PC (1-16:1, 2-16:1) diacylglycerol (1-18:1, 2-18:1) acyltransferase, ER membrane (EC 2.3.1.158), encoded by LRO1 [YNR008W].
- diglyceride (1-18:1, 2-18:1) + phosphatidylcholine (1-18:1, 2-16:1) <=> triglyceride (1-18:1, 2-18:1, 3-16:1) + 1-acylglycerophosphocholine (18:1) in the endoplasmic reticulum membrane. PC (1-18:1, 2-16:1) diacylglycerol (1-18:1, 2-18:1) acyltransferase, ER membrane (EC 2.3.1.158), encoded by LRO1 [YNR008W].
- diglyceride (1-18:1, 2-18:1) + phosphatidylcholine (1-18:1, 2-18:1) <=> triglyceride (1-18:1, 2-18:1, 3-18:1) + 1-acylglycerophosphocholine (18:1) in the endoplasmic reticulum membrane. PC (1-18:1, 2-18:1) diacylglycerol (1-18:1, 2-18:1) acyltransferase, ER membrane (EC 2.3.1.158), encoded by LRO1 [YNR008W].
- diglyceride (1-18:1, 2-18:1) + phosphatidylethanolamine (1-16:0, 2-18:1) <=> triglyceride (1-18:1, 2-18:1, 3-18:1) + 1-acylglycerophosphoethanolamine (16:0) in the endoplasmic reticulum membrane. PE (1-16:0, 2-18:1) diacylglycerol (1-18:1, 2-18:1) acyltransferase, ER membrane (EC 2.3.1.158), encoded by LRO1 [YNR008W].
- diglyceride (1-18:1, 2-18:1) + phosphatidylethanolamine (1-16:1, 2-18:1) <=> triglyceride (1-18:1, 2-18:1, 3-18:1) + 1-acylglycerophosphoethanolamine (16:1) in the endoplasmic reticulum membrane. PE (1-16:1, 2-18:1) diacylglycerol (1-18:1, 2-18:1) acyltransferase, ER membrane (EC 2.3.1.158), encoded by LRO1 [YNR008W].
- diglyceride (1-18:1, 2-18:1) + phosphatidylethanolamine (1-18:0, 2-18:1) <=> triglyceride (1-18:1, 2-18:1, 3-18:1) + 1-acylglycerophosphoethanolamine (18:0) in the endoplasmic reticulum membrane. PE (1-18:0, 2-18:1) diacylglycerol (1-18:1, 2-18:1) acyltransferase, ER membrane (EC 2.3.1.158), encoded by LRO1 [YNR008W].
- diglyceride (1-18:1, 2-18:1) + phosphatidylethanolamine (1-18:1, 2-18:1) <=> triglyceride (1-18:1, 2-18:1, 3-18:1) + 1-acylglycerophosphoethanolamine (18:1) in the endoplasmic reticulum membrane. PE (1-18:1, 2-18:1) diacylglycerol (1-18:1, 2-18:1) acyltransferase, ER membrane (EC 2.3.1.158), encoded by LRO1 [YNR008W].
- diglyceride (1-18:1, 2-18:1) + phosphatidylcholine (1-16:0, 2-18:1) <=> triglyceride (1-18:1, 2-18:1, 3-18:1) + 1-acylglycerophosphocholine (16:0) in the endoplasmic reticulum membrane. PC (1-16:0, 2-18:1) diacylglycerol (1-18:1, 2-18:1) acyltransferase, ER membrane (EC 2.3.1.158), encoded by LRO1 [YNR008W].
- diglyceride (1-18:1, 2-18:1) + phosphatidylcholine (1-16:1, 2-18:1) <=> triglyceride (1-18:1, 2-18:1, 3-18:1) + 1-acylglycerophosphocholine (16:1) in the endoplasmic reticulum membrane. PC (1-16:1, 2-18:1) diacylglycerol (1-18:1, 2-18:1) acyltransferase, ER membrane (EC 2.3.1.158), encoded by LRO1 [YNR008W].
- diglyceride (1-18:1, 2-18:1) + phosphatidylcholine (1-18:0, 2-18:1) <=> triglyceride (1-18:1, 2-18:1, 3-18:1) + 1-acylglycerophosphocholine (18:0) in the endoplasmic reticulum membrane. PC (1-18:0, 2-18:1) diacylglycerol (1-18:1, 2-18:1) acyltransferase, ER membrane (EC 2.3.1.158), encoded by LRO1 [YNR008W].
- stearoyl-CoA + diglyceride (1-16:0, 2-16:1) => CoA + triglyceride (1-16:0, 2-16:1, 3-18:0) in the endoplasmic reticulum membrane. diacylglycerol acyltransferase (1-16:0, 2-16:1, 3-18:0), ER membrane (EC 2.3.1.20, 2.3.1.22, 2.3.1.26), encoded by ARE2 [YNR019W] or DGA1 [YOR245C].
- oleoyl-CoA + diglyceride (1-16:0, 2-16:1) => CoA + triglyceride (1-16:0, 2-16:1, 3-18:1) in the endoplasmic reticulum membrane. diacylglycerol acyltransferase (1-16:0, 2-16:1, 3-18:1), ER membrane (EC 2.3.1.20, 2.3.1.22, 2.3.1.26), encoded by ARE2 [YNR019W] or DGA1 [YOR245C].
- oleoyl-CoA + 1-acyl-sn-glycerol 3-phosphate (16:0) => CoA + phosphatidate (1-16:0, 2-18:1) in the endoplasmic reticulum membrane. 1-acyl-sn-glycerol-3-phosphate acyltransferase (1-16:0, 2-18:1), ER membrane (EC 2.3.1.23, 2.3.1.51), encoded by SLC1 [YDL052C] or ALE1 [YOR175C] or yHAB160_Kazachstania_kunashirensis@Seq_3612.
- H2O + phosphatidate (1-16:0, 2-18:1) => phosphate + diglyceride (1-16:0, 2-18:1) in the endoplasmic reticulum membrane. PA phosphatase (1-16:0, 2-18:1), ER membrane (EC 3.1.3.4), encoded by PAH1 [YMR165C].
- palmitoyl-CoA + diglyceride (1-16:0, 2-18:1) => CoA + triglyceride (1-16:0, 2-18:1, 3-16:0) in the endoplasmic reticulum membrane. diacylglycerol acyltransferase (1-16:0, 2-18:1, 3-16:0), ER membrane (EC 2.3.1.20, 2.3.1.22, 2.3.1.26), encoded by ARE2 [YNR019W] or DGA1 [YOR245C].
- palmitoleoyl-CoA(4-) + diglyceride (1-16:0, 2-18:1) => CoA + triglyceride (1-16:0, 2-18:1, 3-16:1) in the endoplasmic reticulum membrane. diacylglycerol acyltransferase (1-16:0, 2-18:1, 3-16:1), ER membrane (EC 2.3.1.20, 2.3.1.22, 2.3.1.26), encoded by ARE2 [YNR019W] or DGA1 [YOR245C].
- stearoyl-CoA + diglyceride (1-16:0, 2-18:1) => CoA + triglyceride (1-16:0, 2-18:1, 3-18:0) in the endoplasmic reticulum membrane. diacylglycerol acyltransferase (1-16:0, 2-18:1, 3-18:0), ER membrane (EC 2.3.1.20, 2.3.1.22, 2.3.1.26), encoded by ARE2 [YNR019W] or DGA1 [YOR245C].
- oleoyl-CoA + diglyceride (1-16:0, 2-18:1) => CoA + triglyceride (1-16:0, 2-18:1, 3-18:1) in the endoplasmic reticulum membrane. diacylglycerol acyltransferase (1-16:0, 2-18:1, 3-18:1), ER membrane (EC 2.3.1.20, 2.3.1.22, 2.3.1.26), encoded by ARE2 [YNR019W] or DGA1 [YOR245C].
- palmitoleoyl-CoA(4-) + glycerol 3-phosphate => CoA + 1-acyl-sn-glycerol 3-phosphate (16:1) in the endoplasmic reticulum membrane. glycerol-3-phosphate acyltransferase (16:1), ER membrane (EC 2.3.1.15, 2.3.1.42), encoded by SCT1 [YBL011W] or yHMPu5000034631_Martiniozyma_abiesophila@Seq_8000.
- palmitoleoyl-CoA(4-) + 1-acyl-sn-glycerol 3-phosphate (16:1) => CoA + phosphatidate (1-16:1, 2-16:1) in the endoplasmic reticulum membrane. 1-acyl-sn-glycerol-3-phosphate acyltransferase (1-16:1, 2-16:1), ER membrane (EC 2.3.1.23, 2.3.1.51), encoded by ALE1 [YOR175C] or yHAB160_Kazachstania_kunashirensis@Seq_3612.
- H2O + phosphatidate (1-16:1, 2-16:1) => phosphate + diglyceride (1-16:1, 2-16:1) in the endoplasmic reticulum membrane. PA phosphatase (1-16:1, 2-16:1), ER membrane (EC 3.1.3.4), encoded by PAH1 [YMR165C].
- palmitoyl-CoA + diglyceride (1-16:1, 2-16:1) => CoA + triglyceride (1-16:1, 2-16:1, 3-16:0) in the endoplasmic reticulum membrane. diacylglycerol acyltransferase (1-16:1, 2-16:1, 3-16:0), ER membrane (EC 2.3.1.20, 2.3.1.22, 2.3.1.26), encoded by ARE2 [YNR019W] or DGA1 [YOR245C].
- palmitoleoyl-CoA(4-) + diglyceride (1-16:1, 2-16:1) => CoA + triglyceride (1-16:1, 2-16:1, 3-16:1) in the endoplasmic reticulum membrane. diacylglycerol acyltransferase (1-16:1, 2-16:1, 3-16:1), ER membrane (EC 2.3.1.20, 2.3.1.22, 2.3.1.26), encoded by ARE2 [YNR019W] or DGA1 [YOR245C].
- stearoyl-CoA + diglyceride (1-16:1, 2-16:1) => CoA + triglyceride (1-16:1, 2-16:1, 3-18:0) in the endoplasmic reticulum membrane. diacylglycerol acyltransferase (1-16:1, 2-16:1, 3-18:0), ER membrane (EC 2.3.1.20, 2.3.1.22, 2.3.1.26), encoded by ARE2 [YNR019W] or DGA1 [YOR245C].
- oleoyl-CoA + diglyceride (1-16:1, 2-16:1) => CoA + triglyceride (1-16:1, 2-16:1, 3-18:1) in the endoplasmic reticulum membrane. diacylglycerol acyltransferase (1-16:1, 2-16:1, 3-18:1), ER membrane (EC 2.3.1.20, 2.3.1.22, 2.3.1.26), encoded by ARE2 [YNR019W] or DGA1 [YOR245C].
- oleoyl-CoA + 1-acyl-sn-glycerol 3-phosphate (16:1) => CoA + phosphatidate (1-16:1, 2-18:1) in the endoplasmic reticulum membrane. 1-acyl-sn-glycerol-3-phosphate acyltransferase (1-16:1, 2-18:1), ER membrane (EC 2.3.1.23, 2.3.1.51), encoded by SLC1 [YDL052C] or ALE1 [YOR175C] or yHAB160_Kazachstania_kunashirensis@Seq_3612.
- H2O + phosphatidate (1-16:1, 2-18:1) => phosphate + diglyceride (1-16:1, 2-18:1) in the endoplasmic reticulum membrane. PA phosphatase (1-16:1, 2-18:1), ER membrane (EC 3.1.3.4), encoded by PAH1 [YMR165C].
- palmitoyl-CoA + diglyceride (1-16:1, 2-18:1) => CoA + triglyceride (1-16:1, 2-18:1, 3-16:0) in the endoplasmic reticulum membrane. diacylglycerol acyltransferase (1-16:1, 2-18:1, 3-16:0), ER membrane (EC 2.3.1.20, 2.3.1.22, 2.3.1.26), encoded by ARE2 [YNR019W] or DGA1 [YOR245C].
- palmitoleoyl-CoA(4-) + diglyceride (1-16:1, 2-18:1) => CoA + triglyceride (1-16:1, 2-18:1, 3-16:1) in the endoplasmic reticulum membrane. diacylglycerol acyltransferase (1-16:1, 2-18:1, 3-16:1), ER membrane (EC 2.3.1.20, 2.3.1.22, 2.3.1.26), encoded by ARE2 [YNR019W] or DGA1 [YOR245C].
- stearoyl-CoA + diglyceride (1-16:1, 2-18:1) => CoA + triglyceride (1-16:1, 2-18:1, 3-18:0) in the endoplasmic reticulum membrane. diacylglycerol acyltransferase (1-16:1, 2-18:1, 3-18:0), ER membrane (EC 2.3.1.20, 2.3.1.22, 2.3.1.26), encoded by ARE2 [YNR019W] or DGA1 [YOR245C].
- oleoyl-CoA + diglyceride (1-16:1, 2-18:1) => CoA + triglyceride (1-16:1, 2-18:1, 3-18:1) in the endoplasmic reticulum membrane. diacylglycerol acyltransferase (1-16:1, 2-18:1, 3-18:1), ER membrane (EC 2.3.1.20, 2.3.1.22, 2.3.1.26), encoded by ARE2 [YNR019W] or DGA1 [YOR245C].
- stearoyl-CoA + glycerol 3-phosphate => CoA + 1-acyl-sn-glycerol 3-phosphate (18:0) in the endoplasmic reticulum membrane. glycerol-3-phosphate acyltransferase (18:0), ER membrane (EC 2.3.1.15, 2.3.1.42), encoded by SCT1 [YBL011W] or yHMPu5000034631_Martiniozyma_abiesophila@Seq_8000.
- palmitoleoyl-CoA(4-) + 1-acyl-sn-glycerol 3-phosphate (18:0) => CoA + phosphatidate (1-18:0, 2-16:1) in the endoplasmic reticulum membrane. 1-acyl-sn-glycerol-3-phosphate acyltransferase (1-18:0, 2-16:1), ER membrane (EC 2.3.1.23, 2.3.1.51), encoded by ALE1 [YOR175C] or yHAB160_Kazachstania_kunashirensis@Seq_3612.
- H2O + phosphatidate (1-18:0, 2-16:1) => phosphate + diglyceride (1-18:0, 2-16:1) in the endoplasmic reticulum membrane. PA phosphatase (1-18:0, 2-16:1), ER membrane (EC 3.1.3.4), encoded by PAH1 [YMR165C].
- palmitoyl-CoA + diglyceride (1-18:0, 2-16:1) => CoA + triglyceride (1-18:0, 2-16:1, 3-16:0) in the endoplasmic reticulum membrane. diacylglycerol acyltransferase (1-18:0, 2-16:1, 3-16:0), ER membrane (EC 2.3.1.20, 2.3.1.22, 2.3.1.26), encoded by ARE2 [YNR019W] or DGA1 [YOR245C].
- palmitoleoyl-CoA(4-) + diglyceride (1-18:0, 2-16:1) => CoA + triglyceride (1-18:0, 2-16:1, 3-16:1) in the endoplasmic reticulum membrane. diacylglycerol acyltransferase (1-18:0, 2-16:1, 3-16:1), ER membrane (EC 2.3.1.20, 2.3.1.22, 2.3.1.26), encoded by ARE2 [YNR019W] or DGA1 [YOR245C].
- stearoyl-CoA + diglyceride (1-18:0, 2-16:1) => CoA + triglyceride (1-18:0, 2-16:1, 3-18:0) in the endoplasmic reticulum membrane. diacylglycerol acyltransferase (1-18:0, 2-16:1, 3-18:0), ER membrane (EC 2.3.1.20, 2.3.1.22, 2.3.1.26), encoded by ARE2 [YNR019W] or DGA1 [YOR245C].
- oleoyl-CoA + diglyceride (1-18:0, 2-16:1) => CoA + triglyceride (1-18:0, 2-16:1, 3-18:1) in the endoplasmic reticulum membrane. diacylglycerol acyltransferase (1-18:0, 2-16:1, 3-18:1), ER membrane (EC 2.3.1.20, 2.3.1.22, 2.3.1.26), encoded by ARE2 [YNR019W] or DGA1 [YOR245C].
- oleoyl-CoA + 1-acyl-sn-glycerol 3-phosphate (18:0) => CoA + phosphatidate (1-18:0, 2-18:1) in the endoplasmic reticulum membrane. 1-acyl-sn-glycerol-3-phosphate acyltransferase (1-18:0, 2-18:1), ER membrane (EC 2.3.1.23, 2.3.1.51), encoded by SLC1 [YDL052C] or ALE1 [YOR175C] or yHAB160_Kazachstania_kunashirensis@Seq_3612.
- H2O + phosphatidate (1-18:0, 2-18:1) => phosphate + diglyceride (1-18:0, 2-18:1) in the endoplasmic reticulum membrane. PA phosphatase (1-18:0, 2-18:1), ER membrane (EC 3.1.3.4), encoded by PAH1 [YMR165C].
- palmitoyl-CoA + diglyceride (1-18:0, 2-18:1) => CoA + triglyceride (1-18:0, 2-18:1, 3-16:0) in the endoplasmic reticulum membrane. diacylglycerol acyltransferase (1-18:0, 2-18:1, 3-16:0), ER membrane (EC 2.3.1.20, 2.3.1.22, 2.3.1.26), encoded by ARE2 [YNR019W] or DGA1 [YOR245C].
- palmitoleoyl-CoA(4-) + diglyceride (1-18:0, 2-18:1) => CoA + triglyceride (1-18:0, 2-18:1, 3-16:1) in the endoplasmic reticulum membrane. diacylglycerol acyltransferase (1-18:0, 2-18:1, 3-16:1), ER membrane (EC 2.3.1.20, 2.3.1.22, 2.3.1.26), encoded by ARE2 [YNR019W] or DGA1 [YOR245C].
- stearoyl-CoA + diglyceride (1-18:0, 2-18:1) => CoA + triglyceride (1-18:0, 2-18:1, 3-18:0) in the endoplasmic reticulum membrane. diacylglycerol acyltransferase (1-18:0, 2-18:1, 3-18:0), ER membrane (EC 2.3.1.20, 2.3.1.22, 2.3.1.26), encoded by ARE2 [YNR019W] or DGA1 [YOR245C].
- oleoyl-CoA + diglyceride (1-18:0, 2-18:1) => CoA + triglyceride (1-18:0, 2-18:1, 3-18:1) in the endoplasmic reticulum membrane. diacylglycerol acyltransferase (1-18:0, 2-18:1, 3-18:1), ER membrane (EC 2.3.1.20, 2.3.1.22, 2.3.1.26), encoded by ARE2 [YNR019W] or DGA1 [YOR245C].
- oleoyl-CoA + glycerol 3-phosphate => CoA + 1-acyl-sn-glycerol 3-phosphate (18:1) in the endoplasmic reticulum membrane. glycerol-3-phosphate acyltransferase (18:1), ER membrane (EC 2.3.1.15, 2.3.1.42), encoded by SCT1 [YBL011W] or yHMPu5000034631_Martiniozyma_abiesophila@Seq_8000.
- palmitoleoyl-CoA(4-) + 1-acyl-sn-glycerol 3-phosphate (18:1) => CoA + phosphatidate (1-18:1, 2-16:1) in the endoplasmic reticulum membrane. 1-acyl-sn-glycerol-3-phosphate acyltransferase (1-18:1, 2-16:1), ER membrane (EC 2.3.1.23, 2.3.1.51), encoded by ALE1 [YOR175C] or yHAB160_Kazachstania_kunashirensis@Seq_3612.
- H2O + phosphatidate (1-18:1, 2-16:1) => phosphate + diglyceride (1-18:1, 2-16:1) in the endoplasmic reticulum membrane. PA phosphatase (1-18:1, 2-16:1), ER membrane (EC 3.1.3.4), encoded by PAH1 [YMR165C].
- palmitoyl-CoA + diglyceride (1-18:1, 2-16:1) => CoA + triglyceride (1-18:1, 2-16:1, 3-16:0) in the endoplasmic reticulum membrane. diacylglycerol acyltransferase (1-18:1, 2-16:1, 3-16:0), ER membrane (EC 2.3.1.20, 2.3.1.22, 2.3.1.26), encoded by ARE2 [YNR019W] or DGA1 [YOR245C].
- palmitoleoyl-CoA(4-) + diglyceride (1-18:1, 2-16:1) => CoA + triglyceride (1-18:1, 2-16:1, 3-16:1) in the endoplasmic reticulum membrane. diacylglycerol acyltransferase (1-18:1, 2-16:1, 3-16:1), ER membrane (EC 2.3.1.20, 2.3.1.22, 2.3.1.26), encoded by ARE2 [YNR019W] or DGA1 [YOR245C].
- stearoyl-CoA + diglyceride (1-18:1, 2-16:1) => CoA + triglyceride (1-18:1, 2-16:1, 3-18:0) in the endoplasmic reticulum membrane. diacylglycerol acyltransferase (1-18:1, 2-16:1, 3-18:0), ER membrane (EC 2.3.1.20, 2.3.1.22, 2.3.1.26), encoded by ARE2 [YNR019W] or DGA1 [YOR245C].
- oleoyl-CoA + diglyceride (1-18:1, 2-16:1) => CoA + triglyceride (1-18:1, 2-16:1, 3-18:1) in the endoplasmic reticulum membrane. diacylglycerol acyltransferase (1-18:1, 2-16:1, 3-18:1), ER membrane (EC 2.3.1.20, 2.3.1.22, 2.3.1.26), encoded by ARE2 [YNR019W] or DGA1 [YOR245C].
- oleoyl-CoA + 1-acyl-sn-glycerol 3-phosphate (18:1) => CoA + phosphatidate (1-18:1, 2-18:1) in the endoplasmic reticulum membrane. 1-acyl-sn-glycerol-3-phosphate acyltransferase (1-18:1, 2-18:1), ER membrane (EC 2.3.1.23, 2.3.1.51), encoded by SLC1 [YDL052C] or ALE1 [YOR175C] or yHAB160_Kazachstania_kunashirensis@Seq_3612.
- H2O + phosphatidate (1-18:1, 2-18:1) => phosphate + diglyceride (1-18:1, 2-18:1) in the endoplasmic reticulum membrane. PA phosphatase (1-18:1, 2-18:1), ER membrane (EC 3.1.3.4), encoded by PAH1 [YMR165C].
- palmitoyl-CoA + diglyceride (1-18:1, 2-18:1) => CoA + triglyceride (1-18:1, 2-18:1, 3-16:0) in the endoplasmic reticulum membrane. diacylglycerol acyltransferase (1-18:1, 2-18:1, 3-16:0), ER membrane (EC 2.3.1.20, 2.3.1.22, 2.3.1.26), encoded by ARE2 [YNR019W] or DGA1 [YOR245C].
- palmitoleoyl-CoA(4-) + diglyceride (1-18:1, 2-18:1) => CoA + triglyceride (1-18:1, 2-18:1, 3-16:1) in the endoplasmic reticulum membrane. diacylglycerol acyltransferase (1-18:1, 2-18:1, 3-16:1), ER membrane (EC 2.3.1.20, 2.3.1.22, 2.3.1.26), encoded by ARE2 [YNR019W] or DGA1 [YOR245C].
- stearoyl-CoA + diglyceride (1-18:1, 2-18:1) => CoA + triglyceride (1-18:1, 2-18:1, 3-18:0) in the endoplasmic reticulum membrane. diacylglycerol acyltransferase (1-18:1, 2-18:1, 3-18:0), ER membrane (EC 2.3.1.20, 2.3.1.22, 2.3.1.26), encoded by ARE2 [YNR019W] or DGA1 [YOR245C].
- oleoyl-CoA + diglyceride (1-18:1, 2-18:1) => CoA + triglyceride (1-18:1, 2-18:1, 3-18:1) in the endoplasmic reticulum membrane. diacylglycerol acyltransferase (1-18:1, 2-18:1, 3-18:1), ER membrane (EC 2.3.1.20, 2.3.1.22, 2.3.1.26), encoded by ARE2 [YNR019W] or DGA1 [YOR245C].
- palmitoyl-CoA + dihydroxyacetone phosphate => CoA + acylglycerone phosphate (16:0) in the endoplasmic reticulum membrane. dihydroxyacetone phosphate acyltransferase (16:0), ER membrane (EC 2.3.1.15, 2.3.1.42), encoded by SCT1 [YBL011W] or yHMPu5000034631_Martiniozyma_abiesophila@Seq_8000.
- palmitoleoyl-CoA(4-) + dihydroxyacetone phosphate => CoA + acylglycerone phosphate (16:1) in the endoplasmic reticulum membrane. dihydroxyacetone phosphate acyltransferase (16:1), ER membrane (EC 2.3.1.15, 2.3.1.42), encoded by SCT1 [YBL011W] or yHMPu5000034631_Martiniozyma_abiesophila@Seq_8000.
- stearoyl-CoA + dihydroxyacetone phosphate => CoA + acylglycerone phosphate (18:0) in the endoplasmic reticulum membrane. dihydroxyacetone phosphate acyltransferase (18:0), ER membrane (EC 2.3.1.15, 2.3.1.42), encoded by SCT1 [YBL011W] or yHMPu5000034631_Martiniozyma_abiesophila@Seq_8000.
- oleoyl-CoA + dihydroxyacetone phosphate => CoA + acylglycerone phosphate (18:1) in the endoplasmic reticulum membrane. dihydroxyacetone phosphate acyltransferase (18:1), ER membrane (EC 2.3.1.15, 2.3.1.42), encoded by SCT1 [YBL011W] or yHMPu5000034631_Martiniozyma_abiesophila@Seq_8000.
- glycerol 3-phosphate + palmitoyl-CoA => CoA + 1-acyl-sn-glycerol 3-phosphate (16:0) in the lipid particle. glycerol-3-phosphate acyltransferase (16:0), lipid particle (EC 2.3.1.15, 2.3.1.42), encoded by SCT1 [YBL011W] or yHMPu5000034631_Martiniozyma_abiesophila@Seq_8000.
- oleoyl-CoA + 1-acyl-sn-glycerol 3-phosphate (16:0) => CoA + phosphatidate (1-16:0, 2-18:1) in the lipid particle. 1-acyl-sn-glycerol-3-phosphate acyltransferase (1-16:0, 2-18:1), lipid particle (EC 2.3.1.51, 3.1.1.3), encoded by SLC1 [YDL052C] or TGL4 [YKR089C] or yHAB159_Kazachstania_solicola@Seq_229 or yHMPu5000035244_Candida_incommunis@Seq_451.
- glycerol 3-phosphate + palmitoleoyl-CoA(4-) => CoA + 1-acyl-sn-glycerol 3-phosphate (16:1) in the lipid particle. glycerol-3-phosphate acyltransferase (16:1), lipid particle (EC 2.3.1.15, 2.3.1.42), encoded by SCT1 [YBL011W] or yHMPu5000034631_Martiniozyma_abiesophila@Seq_8000.
- oleoyl-CoA + 1-acyl-sn-glycerol 3-phosphate (16:1) => CoA + phosphatidate (1-16:1, 2-18:1) in the lipid particle. 1-acyl-sn-glycerol-3-phosphate acyltransferase (1-16:1, 2-18:1), lipid particle (EC 2.3.1.51, 3.1.1.3), encoded by SLC1 [YDL052C] or TGL4 [YKR089C] or yHAB159_Kazachstania_solicola@Seq_229 or yHMPu5000035244_Candida_incommunis@Seq_451.
- glycerol 3-phosphate + stearoyl-CoA => CoA + 1-acyl-sn-glycerol 3-phosphate (18:0) in the lipid particle. glycerol-3-phosphate acyltransferase (18:0), lipid particle (EC 2.3.1.15, 2.3.1.42), encoded by SCT1 [YBL011W] or yHMPu5000034631_Martiniozyma_abiesophila@Seq_8000.
- oleoyl-CoA + 1-acyl-sn-glycerol 3-phosphate (18:0) => CoA + phosphatidate (1-18:0, 2-18:1) in the lipid particle. 1-acyl-sn-glycerol-3-phosphate acyltransferase (1-18:0, 2-18:1), lipid particle (EC 2.3.1.51, 3.1.1.3), encoded by SLC1 [YDL052C] or TGL4 [YKR089C] or yHAB159_Kazachstania_solicola@Seq_229 or yHMPu5000035244_Candida_incommunis@Seq_451.
- glycerol 3-phosphate + oleoyl-CoA => CoA + 1-acyl-sn-glycerol 3-phosphate (18:1) in the lipid particle. glycerol-3-phosphate acyltransferase (18:1), lipid particle (EC 2.3.1.15, 2.3.1.42), encoded by SCT1 [YBL011W] or yHMPu5000034631_Martiniozyma_abiesophila@Seq_8000.
- oleoyl-CoA + 1-acyl-sn-glycerol 3-phosphate (18:1) => CoA + phosphatidate (1-18:1, 2-18:1) in the lipid particle. 1-acyl-sn-glycerol-3-phosphate acyltransferase (1-18:1, 2-18:1), lipid particle (EC 2.3.1.51, 3.1.1.3), encoded by SLC1 [YDL052C] or TGL4 [YKR089C] or yHAB159_Kazachstania_solicola@Seq_229 or yHMPu5000035244_Candida_incommunis@Seq_451.
- dihydroxyacetone phosphate + palmitoyl-CoA => CoA + acylglycerone phosphate (16:0) in the lipid particle. dihydroxyacetone phosphate acyltransferase (16:0), lipid particle (EC 2.3.1.15, 2.3.1.42), encoded by SCT1 [YBL011W] or yHMPu5000034631_Martiniozyma_abiesophila@Seq_8000.
- dihydroxyacetone phosphate + palmitoleoyl-CoA(4-) => CoA + acylglycerone phosphate (16:1) in the lipid particle. dihydroxyacetone phosphate acyltransferase (16:1), lipid particle (EC 2.3.1.15, 2.3.1.42), encoded by SCT1 [YBL011W] or yHMPu5000034631_Martiniozyma_abiesophila@Seq_8000.
- dihydroxyacetone phosphate + stearoyl-CoA => CoA + acylglycerone phosphate (18:0) in the lipid particle. dihydroxyacetone phosphate acyltransferase (18:0), lipid particle (EC 2.3.1.15, 2.3.1.42), encoded by SCT1 [YBL011W] or yHMPu5000034631_Martiniozyma_abiesophila@Seq_8000.
- dihydroxyacetone phosphate + oleoyl-CoA => CoA + acylglycerone phosphate (18:1) in the lipid particle. dihydroxyacetone phosphate acyltransferase (18:1), lipid particle (EC 2.3.1.15, 2.3.1.42), encoded by SCT1 [YBL011W] or yHMPu5000034631_Martiniozyma_abiesophila@Seq_8000.
- H2O + 1,2-diacylglycerol 3-diphosphate (1-16:0, 2-16:1) => phosphatidate (1-16:0, 2-16:1) + phosphate + H+ in the vacuolar membrane. DGPP phosphatase (1-16:0, 2-16:1), vacuolar membrane (EC 3.1.3.4, 3.1.3.81), encoded by DPP1 [YDR284C].
- phosphatidate (1-16:0, 2-16:1) + H2O => phosphate + diglyceride (1-16:0, 2-16:1) in the vacuolar membrane. PA phosphatase (1-16:0, 2-16:1), vacuolar membrane (EC 3.1.3.4, 3.1.3.81), encoded by DPP1 [YDR284C].